L-histidine degradation into L-glutamate in Microlunatus elymi

Class: Amino-acid degradation. Proteins placed by automatic annotation (unreviewed entries).

Sub-pathway: N-formimidoyl-L-glutamate from L-histidine
Step 1 of 3: histidine ammonia-lyase (EC 4.3.1.3). Genes: hutH (FOE78_19330, A0A516Q2W8)
  L-histidine = trans-urocanate + NH4(+) [RHEA:21232]
Step 2 of 3: urocanate hydratase (EC 4.2.1.49). Genes: hutU (FOE78_19325, A0A516Q309)
  4-imidazolone-5-propanoate = trans-urocanate + H2O [RHEA:13101]
Step 3 of 3: imidazolonepropionase (EC 3.5.2.7). Genes: hutI (FOE78_19305, A0A516Q2W3)
  4-imidazolone-5-propanoate + H2O = N-formimidoyl-L-glutamate [RHEA:23660]
